7-cyano-7-deazaguanine biosynthesis in Prevotella pectinovora

Class: Purine metabolism. Proteins placed by automatic annotation (unreviewed entries).

Member: 6-carboxytetrahydropterin synthase (EC 4.1.2.50). Genes: ST44_05225 (A0A0D0I6B5)
  7,8-dihydroneopterin 3'-triphosphate + H2O = 6-carboxy-5,6,7,8-tetrahydropterin + triphosphate + acetaldehyde + 2 H(+) [RHEA:27966]
Member: 7-carboxy-7-deazaguanine synthase (EC 4.3.99.3). Genes: queE (ST44_05230, A0A0D0IWI2)
  6-carboxy-5,6,7,8-tetrahydropterin + H(+) = 7-carboxy-7-carbaguanine + NH4(+) [RHEA:27974]
Member: 7-cyano-7-deazaguanine synthase (EC 6.3.4.20). Genes: queC (ST44_01825, A0A0D0J2F2)
  7-carboxy-7-carbaguanine + NH4(+) + 2 ATP = 7-cyano-7-carbaguanine + 2 AMP + 2 diphosphate + 2 H(+) [RHEA:27982]
